XMP biosynthesis via de novo pathway in Phytoactinopolyspora halophila

Class: Purine metabolism. Proteins placed by automatic annotation (unreviewed entries).

Sub-pathway: XMP from IMP
Step 1 of 1: IMP dehydrogenase (EC 1.1.1.205). Genes: guaB (DPM12_02285, A0A329R2U8)
  IMP + NAD(+) + H2O = XMP + NADH + H(+) [RHEA:11708]
